A KEGG organism pathway
Organism: Teleopsis dalmanni (Malaysian stalk-eyed fly) (Eukaryotes > Animals > Insects > Diptera)
Derived from the reference map by orthology, which does not show that the pathway is active here.

Reaction sequence 1
(1) D-Mannose => D-Mannose 6-phosphate. ATP + D-Mannose <=> ADP + D-Mannose 6-phosphate (R01326, EC 2.7.1.1). Catalysed by hexokinase: 119662675, 119665157, Hex-A (119671672), 119677819, 119677827.
(2) D-Mannose 6-phosphate <=> D-Mannose 1-phosphate (R01818, EC 5.4.2.8). Catalysed by phosphomannomutase: 119668053, 119668054.
(3) D-Mannose 1-phosphate => GDP-mannose. GTP + D-Mannose 1-phosphate <=> Diphosphate + GDP-mannose (R00885, EC 2.7.7.13). Catalysed by mannose-1-phosphate guanylyltransferase: Gmppb (119675037), Gmppa (119682610).

Reaction sequence 2
(1) GDP-mannose => GDP-4-dehydro-6-deoxy-D-mannose. GDP-mannose <=> GDP-4-dehydro-6-deoxy-D-mannose + H2O (R00888, EC 4.2.1.47). Catalysed by GDPmannose 4,6-dehydratase: Gmd (119689920).
(2) GDP-4-dehydro-6-deoxy-D-mannose => GDP-L-fucose. GDP-L-fucose + NADP+ <=> GDP-4-dehydro-6-deoxy-D-mannose + NADPH + H+ (R05692, EC 1.1.1.271). Catalysed by GDP-L-fucose synthase: Gmer (119677980).

Further reactions
- D-Fructose 6-phosphate <=> D-Mannose 6-phosphate. D-Mannose 6-phosphate <=> D-Fructose 6-phosphate (R00772, EC 5.3.1.8). Catalysed by mannose-6-phosphate isomerase: 119680274, 119681135, 119681983.
- D-Fructose => D-Fructose 6-phosphate. ATP + D-Fructose <=> ADP + D-Fructose 6-phosphate (R00760, EC 2.7.1.1). Catalysed by hexokinase: 119662675, 119665157, Hex-A, 119677819, 119677827.
- D-Fructose 6-phosphate => D-Fructose 1,6-bisphosphate. ATP + D-Fructose 6-phosphate <=> ADP + D-Fructose 1,6-bisphosphate (R00756, EC 2.7.1.11). Catalysed by 6-phosphofructokinase 1: 119684776, 119685716, 119686425.
- D-Fructose 1,6-bisphosphate => D-Fructose 6-phosphate. D-Fructose 1,6-bisphosphate + H2O <=> D-Fructose 6-phosphate + Orthophosphate (R00762, EC 3.1.3.11). Catalysed by fructose-1,6-bisphosphatase I: fbp (119688112).
- D-Fructose 1,6-bisphosphate <=> D-Glyceraldehyde 3-phosphate. D-Fructose 1,6-bisphosphate <=> Glycerone phosphate + D-Glyceraldehyde 3-phosphate (R01068, EC 4.1.2.13). Catalysed by fructose-bisphosphate aldolase, class I: 119678603, 119683255, 119688274, 119690281.
- D-Glyceraldehyde 3-phosphate <=> Glycerone phosphate (R01015, EC 5.3.1.1). Catalysed by triosephosphate isomerase (TIM): Tpi (119662007).
- beta-D-Fructose 2,6-bisphosphate => D-Fructose 6-phosphate. beta-D-Fructose 2,6-bisphosphate + H2O <=> D-Fructose 6-phosphate + Orthophosphate (R00763, EC 3.1.3.46). Catalysed by 6-phosphofructo-2-kinase / fructose-2,6-biphosphatase 2: 119665734, Pfrx (119665738).
- D-Fructose => D-Fructose 1-phosphate. ATP + D-Fructose <=> ADP + D-Fructose 1-phosphate (R00866, EC 2.7.1.3). Catalysed by ketohexokinase: 119673090.
- D-Fructose 1-phosphate <=> Glycerone phosphate + D-Glyceraldehyde (R02568, EC 4.1.2.13). Catalysed by fructose-bisphosphate aldolase, class I: 119678603, 119683255, 119688274, 119690281.
- D-Sorbitol <=> D-Fructose. D-Sorbitol + NAD+ <=> D-Fructose + NADH + H+ (R00875, EC 1.1.1.14). Catalysed by L-iditol 2-dehydrogenase: 119674540, Sodh1 (119679871).
- D-Sorbitol <=> alpha-D-Glucose. D-Sorbitol + NADP+ <=> alpha-D-Glucose + NADPH + H+ (R01787, EC 1.1.1.21). Catalysed by aldehyde reductase: 119668175, 119668176, 119668177, 119669749, 119670531, 119672346, 119678385, 119678386, 119679461, 119679462.

The pathway described above: Fructose and mannose metabolism - Teleopsis dalmanni (Malaysian stalk-eyed fly)
KEGG pathway tda00051
Class: Metabolism > Carbohydrate metabolism

Modules complete in this genome
- GDP-L-Fuc biosynthesis, GDP-Man => GDP-L-Fuc (M01016)
- GDP-Man biosynthesis, Man => GDP-Man (M01015)
- GDP-Man biosynthesis, Fru-6P => GDP-Man (M01000)
